RAF activation

Organism: Rattus norvegicus
Source: Reactome R-RNO-5673000

Inferred computationally, by protein orthology, from the curated human pathway; names of forms and residue numbers follow that pathway's proteins.

PMID: 11821947, 12068308, 11782426, 11579234, 16364920, 11296227, 20141835, 9689060, 24937142, 15710605, 2993863, 21779496, 11950876, 11447113, 11296228, 17555829, 23993095, 12865432

Part of: RAF/MAP kinase cascade

Steps in order:

Reaction 1: MARK3 phosphorylates KSR1
KSR1:MARK3 + 2 ATP => p-S311,S406 KSR1:MARK3 + 2 ADP
Compartment: cytosol
Catalysed by: KSR1:MARK3, protein serine/threonine kinase activity (EC 2.7.11.-)
Where:
  KSR1:MARK3 = complex of KSR1, MARK3
  p-S311,S406 KSR1:MARK3 = complex of phospho-Ksr1 {O-phospho-L-serine at 311, O-phospho-L-serine at 406}, MARK3
PMID: 19727074, 8521514, 11741534, 8521513, 8521512, 21441910, 21441104, 19541618, 23863182, 8946910, 23993095
Leads to: step 2

Reaction 2: p-S311,S406 KSR1:MARK3 binds YWHAB dimer
p-S311,S406 KSR1:MARK3 + YWHAB dimer => p-S311,S406 KSR1:MARK3:YWHAB dimer
Compartment: cytosol
Where:
  YWHAB dimer = complex of 2 YWHAB
  p-S311,S406 KSR1:MARK3:YWHAB dimer = complex of p-S311,S406 KSR1:MARK3, YWHAB dimer
PMID: 11741534, 12932339, 10891492, 9858547
Leads to: step 3

Reaction 3: PP2A dephosphorylates KSR1
p-S311,S406 KSR1:MARK3:YWHAB dimer [cytosol] + H2O [cytosol] => p-S311 KSR1:MARK3:YWHAB dimer [plasma membrane] + Pi [cytosol]
Catalysed by: PP2A [cytosol], protein serine/threonine phosphatase activity (EC 3.1.3.16)
Where:
  p-S311 KSR1:MARK3:YWHAB dimer = complex of p-S311 KSR1:MARK3, YWHAB dimer
  p-S311 KSR1:MARK3 = complex of MARK3, phospho-Ksr1 {O-phospho-L-serine at 311}
  PP2A = complex of PP2A-subunit A, PP2A regulatory subunit B56, PP2A-catalytic subunit C
  PP2A-subunit A = any of Ppp2r1a, Ppp2r1b
  PP2A regulatory subunit B56 = any of Ppp2r5a, Ppp2r5b, PPP2R5D, PPP2R5C homologue D4A1A5, PPP2R5E
  PP2A-catalytic subunit C = any of PPP2CA, PPP2CB
PMID: 11741534, 12932339, 12932319
Leads to: step 4

Reaction 4: YWHAB dimer dissociates from KSR1:MARK3
p-S311 KSR1:MARK3:YWHAB dimer [plasma membrane] => p-S311 KSR1:MARK3 [cytosol] + YWHAB dimer [cytosol]
PMID: 11741534, 12932339, 12932319
Leads to: step 10

Reaction 5: Inactive RAFs bind YWHAB
inactive RAFs + YWHAB dimer => inactive RAFs:YWHAB dimer
Compartment: cytosol
Where:
  inactive RAFs = any of p-S259,S621-RAF1 (Raf1), p-S214,S582 ARAF (Araf), p-S365,S446,S729 BRAF (Braf)
  p-S259,S621-RAF1 (Raf1): with O-phospho-L-serine at 259, O-phospho-L-serine at 621
  p-S214,S582 ARAF (Araf): with O-phospho-L-serine at 214, O-phospho-L-serine at 582
  p-S365,S446,S729 BRAF (Braf): with O-phospho-L-serine at 365, O-phospho-L-serine at 446, O-phospho-L-serine at 729
  inactive RAFs:YWHAB dimer = complex of YWHAB dimer, inactive RAFs
PMID: 12551923, 20820846, 15711535, 19049963, 12932319, 11494123, 9689060, 15710605
Leads to: step 8, step 6

Reaction 6: PP2A dephosphorylates inactive RAFs
inactive RAFs:YWHAB dimer + H2O => dephosphorylated inactive RAFS:YWHAB dimer + Pi
Compartment: cytosol
Catalysed by: PP2A, protein serine/threonine phosphatase activity (EC 3.1.3.16)
Where:
  dephosphorylated inactive RAFS:YWHAB dimer = complex of YWHAB dimer, dephosphorylated inactive RAFs
  dephosphorylated inactive RAFs = any of p-S446,S729-BRAF (Braf), p-S582 ARAF (Araf), p-S621-RAF1 (Raf1)
  p-S446,S729-BRAF (Braf): with O-phospho-L-serine at 446, O-phospho-L-serine at 729
  p-S582 ARAF (Araf): with O-phospho-L-serine at 582
  p-S621-RAF1 (Raf1): with O-phospho-L-serine at 621
PMID: 11325826, 24347342, 15711535, 11756411, 16294014, 12932319, 16508002, 19933846, 21779496, 14530258, 8637718, 11494123, 20674547, 16041367
Leads to: step 7

Reaction 7: YWHAB dimer dissociates from dephosphorylated RAF
dephosphorylated inactive RAFS:YWHAB dimer => YWHAB dimer + dephosphorylated inactive RAFs
Compartment: cytosol
PMID: 21779496, 24347342, 12932339, 16294014, 12932319, 8637718, 11494123, 16041367

Reaction 8: MRAS:SHOC2:PPP1CC dephosphorylates inactive RAFs
inactive RAFs:YWHAB dimer + H2O => dephosphorylated inactive RAFS:YWHAB dimer + Pi
Compartment: cytosol
Catalysed by: S-GCC MRAS:GTP:SHOC2:PP1 [plasma membrane], protein serine/threonine phosphatase activity (active unit: PPP1CB, PPP1CB) (EC 3.1.3.16)
Where:
  S-GCC MRAS:GTP:SHOC2:PP1 = complex of S-GCC MRAS:GTP, PPP1CB, PPP1CB, SHOC2
  S-GCC MRAS:GTP = complex of S-GGC MRAS (Mras), GTP
  S-GGC MRAS (Mras): with S-geranylgeranyl-L-cysteine at 205
  PPP1CB, PPP1CB = any of PPP1CB, PPP1CC
PMID: 24347342, 24211266, 16630891, 11756411, 16294014, 12932319, 25907612, 27264673, 21779496, 14530258, 28289718, 28666118, 19684605, 16041367

Reaction 9: "Activator" RAF:YWHAB dimer binds RAS:GTP
'activator' RAF:YWHAB dimer [cytosol] + p21 RAS:GTP [plasma membrane] => p21 RAS:GTP:'activator' RAF:YWHAB dimer [plasma membrane]
Positive regulators: Phb1(1-272) [cytosol]
Where:
  'activator' RAF:YWHAB dimer = complex of 'activator' RAFs, YWHAB dimer
  'activator' RAFs = any of p-S446,S729-BRAF (Braf), p-S299,S302,T452,T455,S582 ARAF (Araf), p-S338,Y341,T491,S494,S621 RAF1 (Raf1), p-S446,T599,S602,S729 BRAF (Braf), phospho-Ksr1 {O-phospho-L-serine at 311, O4'-phospho-L-tyrosine at 602}
  p-S299,S302,T452,T455,S582 ARAF (Araf): with O-phospho-L-serine at 582, O-phospho-L-serine at 299, O4'-phospho-L-tyrosine at 302, O-phospho-L-threonine at 452, O-phospho-L-threonine at 455
  p-S338,Y341,T491,S494,S621 RAF1 (Raf1): with O-phospho-L-serine at 621, O4'-phospho-L-tyrosine at 341, O-phospho-L-serine at 338, O-phospho-L-threonine at 491, O-phospho-L-serine at 494
  p-S446,T599,S602,S729 BRAF (Braf): with O-phospho-L-serine at 446, O-phospho-L-serine at 729, O-phospho-L-threonine at 599, O-phospho-L-serine at 602
  p21 RAS:GTP = complex of GTP, mature p21 RAS
  mature p21 RAS = any of S-Farn-Me-PalmS KRAS4A (Kras), S-Farn-Me PalmS NRAS (Nras), S-Farn-Me-2xPalmS HRAS (Hras), S-Farn-Me KRAS4B (Kras)
  S-Farn-Me-PalmS KRAS4A (Kras): with S-farnesyl-L-cysteine methyl ester at 186, S-palmitoyl-L-cysteine at 180
  S-Farn-Me PalmS NRAS (Nras): with S-farnesyl-L-cysteine methyl ester at 186, S-palmitoyl-L-cysteine at 181
  S-Farn-Me-2xPalmS HRAS (Hras): with S-farnesyl-L-cysteine methyl ester at 186, S-palmitoyl-L-cysteine at 181, S-palmitoyl-L-cysteine at 184
  S-Farn-Me KRAS4B (Kras): with S-farnesyl-L-cysteine methyl ester at 185
  p21 RAS:GTP:'activator' RAF:YWHAB dimer = complex of 'activator' RAF:YWHAB dimer, p21 RAS:GTP
PMID: 11325826, 24347342, 10205168, 16364920, 16294014, 15035987, 12932319, 9020159, 24937142, 7744815, 12932339, 21441910, 23993095, 16041367
Follows, from another pathway: SOS1-mediated nucleotide exchange of RAS downstream of FLT3 (in FLT3 Signaling); RAS GEFs promote RAS nucleotide exchange (in RAF/MAP kinase cascade)
Leads to: step 10

Reaction 10: RAS:GTP:'activator' RAF homo/heterodimerizes with other RAF monomers
p21 RAS:GTP:'activator' RAF:YWHAB dimer [plasma membrane] + dephosphorylated "receiver" RAF/KSR1 [cytosol] => p21 RAS:GTP:homo/heterodimerized RAF complex [plasma membrane]
Positive regulators: Map3k11 [cytosol]
Inhibitors (-): BRAP:KSR1:MARK3 [cytosol]
Where:
  dephosphorylated "receiver" RAF/KSR1 = any of p-S446,S729-BRAF (Braf), p-S582 ARAF (Araf), p-S621-RAF1 (Raf1), p-S311 KSR1:MARK3
  p21 RAS:GTP:homo/heterodimerized RAF complex = complex of p21 RAS:GTP:'activator' RAF:YWHAB dimer, dephosphorylated "receiver" RAF/KSR1
  BRAP:KSR1:MARK3 = complex of KSR1:MARK3, BRAP
PMID: 11325826, 19727074, 15467451, 16537381, 16364920, 16508002, 23993095, 15258589, 23360980, 24937142
Leads to: step 12, step 11

Reaction 11: Phosphorylation of RAF
4 ATP [cytosol] + p21 RAS:GTP:homo/heterodimerized RAF complex [plasma membrane] => p21 RAS:GTP:activated RAF homo/heterodimer complexes [plasma membrane] + 4 ADP [cytosol]
Catalysed by: RAF activating kinases [cytosol], protein serine/threonine/tyrosine kinase activity (EC 2.7.12.1)
Where:
  p21 RAS:GTP:activated RAF homo/heterodimer complexes = complex of activated RAF/KSR1, p21 RAS:GTP:'activator' RAFs:YWHAB dimer
  activated RAF/KSR1 = any of p-S338,Y341,T491,S494,S621 RAF1 (Raf1), p-S446,T599,S602,S729 BRAF (Braf), p-S299,S302,T452,T455,S582 ARAF (Araf), p-S311,T602 KSR1:MARK3
  p-S311,T602 KSR1:MARK3 = complex of phospho-Ksr1 {O-phospho-L-serine at 311, O4'-phospho-L-tyrosine at 602}, MARK3
  p21 RAS:GTP:'activator' RAFs:YWHAB dimer = complex of 'activator' RAFs, p21 RAS:GTP, YWHAB dimer
  RAF activating kinases = any of p-S299,S302,T452,T455,S582 ARAF (Araf), p-S338,Y341,T491,S494,S621 RAF1 (Raf1), p-S446,T599,S602,S729 BRAF (Braf), phospho-MyrG-p-Y419-SRC (Src), Jak2, p-2S MAP2K homo/heterodimers, p-T286-CaMKII dodecamer:CALM1:4xCa2+
  phospho-MyrG-p-Y419-SRC (Src): with N-myristoylglycine at 2, O4'-phospho-L-tyrosine at 419
  p-2S MAP2K homo/heterodimers = any of p-2S MAP2K1:p-2S MAPK2K2 heterodimer, p-S218,S222 MAP2K1 dimer, p-S222,S226 MAP2K2 dimer
  p-2S MAP2K1:p-2S MAPK2K2 heterodimer = complex of p-S218,S222-MAP2K1 (Map2k1), p-S222,S226-MAP2K2 (Map2k2)
  p-S218,S222-MAP2K1 (Map2k1): with O-phospho-L-serine at 218, O-phospho-L-serine at 222
  p-S222,S226-MAP2K2 (Map2k2): with O-phospho-L-serine at 222, O-phospho-L-serine at 226
  p-S218,S222 MAP2K1 dimer = complex of 2 p-S218,S222-MAP2K1 (Map2k1)
  p-S222,S226 MAP2K2 dimer = complex of 2 p-S222,S226-MAP2K2 (Map2k2)
  p-T286-CaMKII dodecamer:CALM1:4xCa2+ = complex of 12 CALM1:4xCa2+, p-T286-CaMKII dodecamer
  CALM1:4xCa2+ = complex of 4 Ca2+, CALM1 (Calm3)
  p-T286-CaMKII dodecamer = complex of 12 p-T286-CAMK2A,p-T287-CAMK2B,(p-T287-CAMK2D,p-T287-CAMK2G)
  p-T286-CAMK2A,p-T287-CAMK2B,(p-T287-CAMK2D,p-T287-CAMK2G) = any of p-T286-Camk2a, p-T287-CAMK2B (Camk2b), p-T287-CAMK2D (Camk2d), p-T287-CAMK2G (Camk2g)
  p-T286-Camk2a: with O-phospho-L-threonine at 286
  p-T287-CAMK2B (Camk2b): with O-phospho-L-threonine at 287
  p-T287-CAMK2D (Camk2d): with O-phospho-L-threonine at 287
  p-T287-CAMK2G (Camk2g): with O-phospho-L-threonine at 287
PMID: 10205168, 8876196, 12244094, 11032810, 15899852, 18294816, 17097642, 9234708, 9020159, 10712905, 7542586, 15710605, 21779496, 20820846, 12551923, 9823899, 16093354, 22592532, 19158341, 23993095, 18662992
Leads on, in another pathway, to: MAP2Ks and MAPKs bind to the activated RAF complex (in MAP2K and MAPK activation)

Reaction 12: Raf dimer inhibitors bind RAF heterodimers
RAF dimer inhibitors [cytosol] + p21 RAS:GTP:homo/heterodimerized RAF complex [plasma membrane] => p21RAS:GTP:homo/heterodimerized RAF complex:RAF dimer inhibitors [plasma membrane]
Where:
  RAF dimer inhibitors = any of TAK-580, TAK-632, LY3009120
  TAK-580 = TAK-580 [Guide to Pharmacology:9977]
  TAK-632 = TAK-632 [Guide to Pharmacology:10387]
  LY3009120 = LY3009120 [Guide to Pharmacology:8943]
  p21RAS:GTP:homo/heterodimerized RAF complex:RAF dimer inhibitors = complex of RAF dimer inhibitors, p21 RAS:GTP:homo/heterodimerized RAF complex
PMID: 23906342, 25965804, 24121489, 29461827, 27999210, 28082416, 28984291, 26343583

Members (34): Araf, Braf, Brap, Calm3, Camk2a, Camk2b, Camk2d, Camk2g, D4A1A5, Hras, Jak2, Kras, Ksr1, Map2k1, Map2k2, Map3k11, Mark3, Mras, Nras, Phb1, Ppp1cb, Ppp1cc, Ppp2ca, Ppp2cb, Ppp2r1a, Ppp2r1b, Ppp2r5a, Ppp2r5b, Ppp2r5d, Ppp2r5e, Raf1, Shoc2, Src, Ywhab